D-gluconate degradation in Saitoella complicata NRRL Y-17804

Class: Carbohydrate acid metabolism. Proteins placed by automatic annotation (unreviewed entries).

Member: gluconokinase (EC 2.7.1.12). Genes: G7K_3516-t1 (A0A0E9NJ04)
  D-gluconate + ATP = 6-phospho-D-gluconate + ADP + H(+) [RHEA:19433]
